One subsystem of AGORA2 Enterobacter aerogenes ERR2221162, a genome-scale metabolic model of Enterobacter aerogenes ERR2221162, version 2.01: 392 reactions (part 1 of 2).

1. (S)-propane-1,2-diol diffusion extracellular to periplasm
   (S)-propane-1,2-diol [extracellular space] <-> (S)-propane-1,2-diol [periplasm]

2. S-Propane-1,2-diol facilitated transport, periplasmatic
   (S)-propane-1,2-diol [periplasm] <-> (S)-propane-1,2-diol [cytosol]

3. 1,5-Diaminopentane diffusion extracellular to periplasm
   1,5-Diaminopentane [extracellular space] <-> 1,5-Diaminopentane [periplasm]

4. 1,5-Diaminopentane (cadaverine) export, periplasmatic
   1,5-Diaminopentane [cytosol] -> 1,5-Diaminopentane [periplasm]

5. meso-2,6-Diaminoheptanedioate diffusion extracellular to periplasm
   meso-2,6-Diaminoheptanedioate [extracellular space] <-> meso-2,6-Diaminoheptanedioate [periplasm]

6. meso-2,6-Diaminoheptanedioate transport via proton symport, reversible, periplasmatic
   meso-2,6-Diaminoheptanedioate [periplasm] + H+ [periplasm] <-> meso-2,6-Diaminoheptanedioate [cytosol] + H+ [cytosol]

7. 2-Dehydro-3-deoxy-D-gluconate diffusion extracellular to periplasm
   2-Dehydro-3-deoxy-D-gluconate [extracellular space] <-> 2-Dehydro-3-deoxy-D-gluconate [periplasm]

8. 2-dehydro-3-deoxy-D-gluconate transport via proton symport, reversible, periplasmatic
   2-Dehydro-3-deoxy-D-gluconate [periplasm] + H+ [periplasm] <-> 2-Dehydro-3-deoxy-D-gluconate [cytosol] + H+ [cytosol]

9. (3,4-dihydroxyphenyl)acetate diffusion extracellular to periplasm
   (3,4-dihydroxyphenyl)acetate [extracellular space] <-> (3,4-dihydroxyphenyl)acetate [periplasm]

10. (3,4-dihydroxyphenyl)acetate transport in via proton symport reversible, periplasmatic
   (3,4-dihydroxyphenyl)acetate [periplasm] + H+ [periplasm] <-> (3,4-dihydroxyphenyl)acetate [cytosol] + H+ [cytosol]

11. 3-Hydroxyphenylacetate diffusion extracellular to periplasm
   3-Hydroxyphenylacetate [extracellular space] <-> 3-Hydroxyphenylacetate [periplasm]

12. 3-Hydroxyphenylacetate transport in via proton symport reversible, periplasmatic
   3-Hydroxyphenylacetate [periplasm] + H+ [periplasm] <-> 3-Hydroxyphenylacetate [cytosol] + H+ [cytosol]

13. acetaldehyde diffusion extracellular to periplasm
   Acetaldehyde [extracellular space] <-> Acetaldehyde [periplasm]

14. Acetaldehyde Reversible Transport, periplasmatic
   Acetaldehyde [periplasm] <-> Acetaldehyde [cytosol]

15. N-acetyl-D-glucosamine diffusion extracellular to periplasm
   N-acetyl-D-glucosamine [extracellular space] <-> N-acetyl-D-glucosamine [periplasm]

16. N-acetylglucosamine transport via proton symport irreversible, periplasmatic
   N-acetyl-D-glucosamine [periplasm] + H+ [periplasm] -> N-acetyl-D-glucosamine [cytosol] + H+ [cytosol]

17. N-Acetyl-D-glucosamine transport via PEP:Pyr PTS, periplasmatic
   N-acetyl-D-glucosamine [periplasm] + Phosphoenolpyruvate [cytosol] -> N-acetyl-D-glucosamine 6-phosphate(2-) [cytosol] + Pyruvate [cytosol]

18. (R)-Acetoin diffusion extracellular to periplasm
   (R)-Acetoin [extracellular space] <-> (R)-Acetoin [periplasm]

19. R acetoin diffusion, periplasmatic
   (R)-Acetoin [periplasm] <-> (R)-Acetoin [cytosol]

20. acetate diffusion extracellular to periplasm
   Acetate [extracellular space] <-> Acetate [periplasm]

21. acetate transporter, periplasmatic
   Acetate [periplasm] <-> Acetate [cytosol]

22. Adenine diffusion extracellular to periplasm
   Adenine [extracellular space] <-> Adenine [periplasm]

23. Adenosine diffusion extracellular to periplasm
   Adenosine [extracellular space] <-> Adenosine [periplasm]

24. Adenosine Transport Cnt3, periplasmatic
   Adenosine [periplasm] + H+ [periplasm] <-> Adenosine [cytosol] + H+ [cytosol]

25. Adenosylcobalamin diffusion extracellular to periplasm
   Adenosylcobalamin [extracellular space] <-> Adenosylcobalamin [periplasm]

26. Adenosylcobalamin transport via ABC system, periplasmatic
   Adenosylcobalamin [periplasm] + ATP [cytosol] + H2O [cytosol] -> Adenosylcobalamin [cytosol] + ADP [cytosol] + H+ [cytosol] + phosphate [cytosol]

27. 2-Oxoglutarate diffusion extracellular to periplasm
   2-Oxoglutarate [extracellular space] <-> 2-Oxoglutarate [periplasm]

28. 2-oxoglutarate reversible transport via symport, periplasmatic
   2-Oxoglutarate [periplasm] + H+ [periplasm] <-> 2-Oxoglutarate [cytosol] + H+ [cytosol]

29. L-alanyl-L-aspartate diffusion extracellular to periplasm
   L-alanyl-L-aspartate [extracellular space] <-> L-alanyl-L-aspartate [periplasm]

30. L-alanyl-L-aspartate transport via ABC system, periplasmatic
   L-alanyl-L-aspartate [periplasm] + ATP [cytosol] + H2O [cytosol] -> ADP [cytosol] + L-alanyl-L-aspartate [cytosol] + H+ [cytosol] + phosphate [cytosol]

31. L-alanyl-L-glutamine diffusion extracellular to periplasm
   L-alanyl-L-glutamine [extracellular space] <-> L-alanyl-L-glutamine [periplasm]

32. L-alanyl-L-glutamine transport via ABC system, periplasmatic
   L-alanyl-L-glutamine [periplasm] + ATP [cytosol] + H2O [cytosol] -> ADP [cytosol] + L-alanyl-L-glutamine [cytosol] + H+ [cytosol] + phosphate [cytosol]

33. L-alanyl-L-glutamate diffusion extracellular to periplasm
   L-alanyl-L-glutamate [extracellular space] <-> L-alanyl-L-glutamate [periplasm]

34. L-alanyl-L-glutamate transport via ABC system, periplasmatic
   L-alanyl-L-glutamate [periplasm] + ATP [cytosol] + H2O [cytosol] -> ADP [cytosol] + L-alanyl-L-glutamate [cytosol] + H+ [cytosol] + phosphate [cytosol]

35. L-alanylglycine diffusion extracellular to periplasm
   L-alanylglycine [extracellular space] <-> L-alanylglycine [periplasm]

36. L-alanylglycine transport via ABC system, periplasmatic
   L-alanylglycine [periplasm] + ATP [cytosol] + H2O [cytosol] -> ADP [cytosol] + L-alanylglycine [cytosol] + H+ [cytosol] + phosphate [cytosol]

37. L-alanyl-L-histidine diffusion extracellular to periplasm
   L-alanyl-L-histidine [extracellular space] <-> L-alanyl-L-histidine [periplasm]

38. L-alanyl-L-histidine transport via ABC system, periplasmatic
   L-alanyl-L-histidine [periplasm] + ATP [cytosol] + H2O [cytosol] -> ADP [cytosol] + L-alanyl-L-histidine [cytosol] + H+ [cytosol] + phosphate [cytosol]

39. L-alanyl-L-leucine diffusion extracellular to periplasm
   L-alanyl-L-leucine [extracellular space] <-> L-alanyl-L-leucine [periplasm]

40. L-alanyl-L-leucine transport via ABC system, periplasmatic
   L-alanyl-L-leucine [periplasm] + ATP [cytosol] + H2O [cytosol] -> ADP [cytosol] + L-alanyl-L-leucine [cytosol] + H+ [cytosol] + phosphate [cytosol]

41. L-alanyl-L-threonine diffusion extracellular to periplasm
   L-alanyl-L-threonine [extracellular space] <-> L-alanyl-L-threonine [periplasm]

42. L-alanyl-L-threonine transport via ABC system, periplasmatic
   L-alanyl-L-threonine [periplasm] + ATP [cytosol] + H2O [cytosol] -> ADP [cytosol] + L-alanyl-L-threonine [cytosol] + H+ [cytosol] + phosphate [cytosol]

43. D-alanine diffusion extracellular to periplasm
   D-alanine [extracellular space] <-> D-alanine [periplasm]

44. D-Alanine Transport via Proton Symport, periplasmatic
   D-alanine [periplasm] + H+ [periplasm] <-> D-alanine [cytosol] + H+ [cytosol]

45. L-alanine diffusion extracellular to periplasm
   L-alanine [extracellular space] <-> L-alanine [periplasm]

46. L-Alanine Reversible Transport via Proton Symport, periplasmatic
   L-alanine [periplasm] + H+ [periplasm] <-> L-alanine [cytosol] + H+ [cytosol]

47. L-arabinose diffusion extracellular to periplasm
   L-arabinose [extracellular space] <-> L-arabinose [periplasm]

48. L-arabinose transport via ABC system, periplasmatic, EC 3.6.3.17
   L-arabinose [periplasm] + ATP [cytosol] + H2O [cytosol] -> ADP [cytosol] + L-arabinose [cytosol] + H+ [cytosol] + phosphate [cytosol]

49. L-arabinose transport via proton symport, periplasmatic
   L-arabinose [periplasm] + H+ [periplasm] <-> L-arabinose [cytosol] + H+ [cytosol]

50. Arbutin diffusion extracellular to periplasm
   Arbutin [extracellular space] <-> Arbutin [periplasm]

51. arbutin transport via PEP:Pyr PTS, periplasmatic
   Arbutin [periplasm] + Phosphoenolpyruvate [cytosol] -> Arbutin 6-phosphate [cytosol] + Pyruvate [cytosol]

52. L-arginine diffusion extracellular to periplasm
   L-arginine [extracellular space] <-> L-arginine [periplasm]

53. L-arginine transport via ABC system, periplasmatic, EC 3.6.3.21
   L-arginine [periplasm] + ATP [cytosol] + H2O [cytosol] -> ADP [cytosol] + L-arginine [cytosol] + H+ [cytosol] + phosphate [cytosol]

54. Y+Lat2 Utilized Transport, periplasmatic
   L-arginine [periplasm] + Ornithine [cytosol] <-> L-arginine [cytosol] + Ornithine [periplasm]

55. ornithine transport via ABC system, periplasmatic, EC 3.6.3.21
   ATP [cytosol] + H2O [cytosol] + Ornithine [periplasm] -> ADP [cytosol] + H+ [cytosol] + Ornithine [cytosol] + phosphate [cytosol]

56. putrescine/ornithine antiporter, periplasmatic
   Ornithine [cytosol] + Putrescine [periplasm] <-> Ornithine [periplasm] + Putrescine [cytosol]

57. Ornithine diffusion extracellular to periplasm
   Ornithine [extracellular space] <-> Ornithine [periplasm]

58. arsenite diffusion extracellular to periplasm
   arsenite [extracellular space] <-> arsenite [periplasm]

59. arsenite transport via diffusion, periplasmatic
   arsenite [periplasm] <-> arsenite [cytosol]

60. arsenate diffusion extracellular to periplasm
   arsenate [extracellular space] <-> arsenate [periplasm]

61. Arsenate transport via permease, periplasmatic
   arsenate [periplasm] <-> arsenate [cytosol]

62. L-aspartate diffusion extracellular to periplasm
   L-aspartate [extracellular space] <-> L-aspartate [periplasm]

63. L-aspartate transport via ABC system, periplasmatic, EC 3.6.3.21
   L-aspartate [periplasm] + ATP [cytosol] + H2O [cytosol] -> ADP [cytosol] + L-aspartate [cytosol] + H+ [cytosol] + phosphate [cytosol]

64. Aspartate transport via proton symport (2 H) irreversible, periplasmatic
   L-aspartate [periplasm] + 2 H+ [periplasm] -> L-aspartate [cytosol] + 2 H+ [cytosol]

65. L-asparate transport via proton symport (3 H), periplasmatic
   L-aspartate [periplasm] + 3 H+ [periplasm] -> L-aspartate [cytosol] + 3 H+ [cytosol]

66. L-aspartate transport in via proton symport, periplasmatic
   L-aspartate [periplasm] + H+ [periplasm] -> L-aspartate [cytosol] + H+ [cytosol]

67. R 2 3 Butanediol diffusion extracellular to periplasm
   R R 2 3 Butanediol [extracellular space] <-> R R 2 3 Butanediol [periplasm]

68. R R butanediol transport inout via diffusion reversible, periplasmatic
   R R 2 3 Butanediol [cytosol] <-> R R 2 3 Butanediol [periplasm]

69. butanesulfonate diffusion extracellular to periplasm
   butanesulfonate [extracellular space] <-> butanesulfonate [periplasm]

70. butanesulfonate transport via ABC system, periplasmatic
   ATP [cytosol] + butanesulfonate [periplasm] + H2O [cytosol] -> ADP [cytosol] + butanesulfonate [cytosol] + H+ [cytosol] + phosphate [cytosol]

71. Benzamide transport via proton symport, periplasm
   Benzamide [periplasm] + H+ [periplasm] <-> Benzamide [cytosol] + H+ [cytosol]

72. beta-glucuronidase reaction product export Benzoate, periplasmatic
   benzoate [cytosol] -> benzoate [periplasm]

73. benzoate diffusion extracellular to periplasm
   benzoate [extracellular space] <-> benzoate [periplasm]

74. calcium(2+) diffusion extracellular to periplasm, EC 3.6.3.8
   calcium(2+) [extracellular space] <-> calcium(2+) [periplasm]

75. Calcium transport via proton antiport, irreversible, periplasmatic
   calcium(2+) [periplasm] + H+ [cytosol] -> calcium(2+) [cytosol] + H+ [periplasm]

76. Cob(I)alamin diffusion extracellular to periplasm
   Cob(I)alamin [extracellular space] <-> Cob(I)alamin [periplasm]

77. Cob(1)alamin transport via ABC system, periplasmatic, EC 3.6.3.33
   ATP [cytosol] + Cob(I)alamin [periplasm] + H2O [cytosol] -> ADP [cytosol] + Cob(I)alamin [cytosol] + H+ [cytosol] + phosphate [cytosol]

78. Cob(II)alamin diffusion extracellular to periplasm
   Cob(II)alamin [extracellular space] <-> Cob(II)alamin [periplasm]

79. Cob(II)alamin transport via ABC system, periplasmatic
   ATP [cytosol] + Cob(II)alamin [periplasm] + H2O [cytosol] -> ADP [cytosol] + Cob(II)alamin [cytosol] + H+ [cytosol] + phosphate [cytosol]

80. cadmium transport out via ABC system, periplasmatic
   ATP [cytosol] + Cadmium [cytosol] + H2O [cytosol] -> ADP [cytosol] + Cadmium [periplasm] + H+ [cytosol] + phosphate [cytosol]

81. Cadmium diffusion extracellular to periplasm
   Cadmium [extracellular space] <-> Cadmium [periplasm]

82. cellobiose diffusion extracellular to periplasm
   cellobiose [extracellular space] <-> cellobiose [periplasm]

83. cellobiose transport via PEPPyr PTS, periplasmatic
   cellobiose [periplasm] + Phosphoenolpyruvate [cytosol] -> 6-Phospho-beta-D-glucosyl-(1,4)-D-glucose [cytosol] + Pyruvate [cytosol]

84. L-cysteinylglycine diffusion extracellular to periplasm
   L-cysteinylglycine [extracellular space] <-> L-cysteinylglycine [periplasm]

85. L-cysteinylglycine transport via ABC system, periplasmatic
   ATP [cytosol] + L-cysteinylglycine [periplasm] + H2O [cytosol] -> ADP [cytosol] + L-cysteinylglycine [cytosol] + H+ [cytosol] + phosphate [cytosol]

86. Choline diffusion extracellular to periplasm
   Choline [extracellular space] <-> Choline [periplasm]

87. choline transport via proton symport, reversible, periplasmatic
   Choline [periplasm] + H+ [periplasm] <-> Choline [cytosol] + H+ [cytosol]

88. Citrate diffusion extracellular to periplasm
   Citrate [extracellular space] <-> Citrate [periplasm]

89. citrate transport in via proton symport, periplasmatic
   Citrate [periplasm] + H+ [periplasm] -> Citrate [cytosol] + H+ [cytosol]

90. Chloride diffusion extracellular to periplasm
   Chloride [extracellular space] <-> Chloride [periplasm]

91. Major Facilitator(MFS) TCDB:2.A.1.14.6, periplasmatic
   Chloride [periplasm] <-> Chloride [cytosol]

92. carbon dioxide diffusion extracellular to periplasm
   CO2 [extracellular space] <-> CO2 [periplasm]

93. CO2 Transporter via Diffusion, periplasmatic
   CO2 [periplasm] <-> CO2 [cytosol]

94. Co2+ diffusion extracellular to periplasm
   Co2+ [extracellular space] <-> Co2+ [periplasm]

95. cobalt transport in/out via permease (no H+), periplasmatic
   Co2+ [cytosol] <-> Co2+ [periplasm]

96. Cu2+ diffusion extracellular to periplasm
   Cu2+ [extracellular space] <-> Cu2+ [periplasm]

97. Copper transport via ABC system, periplasmatic
   ATP [cytosol] + Cu2+ [periplasm] + H2O [cytosol] -> ADP [cytosol] + Cu2+ [cytosol] + H+ [cytosol] + phosphate [cytosol]

98. Copper export via ATPase, periplasmatic
   ATP [cytosol] + Cu2+ [cytosol] + H2O [cytosol] -> ADP [cytosol] + Cu2+ [periplasm] + H+ [cytosol] + phosphate [cytosol]

99. Cytidine diffusion extracellular to periplasm
   Cytidine [extracellular space] <-> Cytidine [periplasm]

100. Cytidine Transport in via Proton Symport, Reversible, periplasmatic
   Cytidine [periplasm] + H+ [periplasm] <-> Cytidine [cytosol] + H+ [cytosol]

101. diacetyl transport out via proton antiport, periplasmatic
   Diacetyl [cytosol] + H+ [periplasm] -> Diacetyl [periplasm] + H+ [cytosol]

102. Diacetyl diffusion extracellular to periplasm
   Diacetyl [extracellular space] <-> Diacetyl [periplasm]

103. 2-deoxyadenosine diffusion extracellular to periplasm
   2-deoxyadenosine [extracellular space] <-> 2-deoxyadenosine [periplasm]

104. deoxyadenosine transport in via proton symport reversible, periplasmatic
   2-deoxyadenosine [periplasm] + H+ [periplasm] <-> 2-deoxyadenosine [cytosol] + H+ [cytosol]

105. Deoxycytidine diffusion extracellular to periplasm
   Deoxycytidine [extracellular space] <-> Deoxycytidine [periplasm]

106. deoxycytidine transport in via proton symport reversible, periplasmatic
   Deoxycytidine [periplasm] + H+ [periplasm] <-> Deoxycytidine [cytosol] + H+ [cytosol]

107. Deoxyguanosine diffusion extracellular to periplasm
   Deoxyguanosine [extracellular space] <-> Deoxyguanosine [periplasm]

108. deoxyguanosine transport in via proton symport, periplasmatic
   Deoxyguanosine [periplasm] + H+ [periplasm] -> Deoxyguanosine [cytosol] + H+ [cytosol]

109. 2,3-dihydroxicinnamic acid diffusion extracellular to periplasm
   2,3-dihydroxicinnamic acid [extracellular space] <-> 2,3-dihydroxicinnamic acid [periplasm]

110. 2,3-dihydroxicinnamic acid transport in via proton symport reversible, periplasmatic
   2,3-dihydroxicinnamic acid [periplasm] + H+ [periplasm] <-> 2,3-dihydroxicinnamic acid [cytosol] + H+ [cytosol]

111. 3-(2,3-Dihydroxyphenyl)propanoate diffusion extracellular to periplasm
   3-(2,3-Dihydroxyphenyl)propanoate [extracellular space] <-> 3-(2,3-Dihydroxyphenyl)propanoate [periplasm]

112. 3-(2,3-Dihydroxyphenyl)propanoate transport in via proton symport reversible, periplasmatic
   3-(2,3-Dihydroxyphenyl)propanoate [periplasm] + H+ [periplasm] <-> 3-(2,3-Dihydroxyphenyl)propanoate [cytosol] + H+ [cytosol]

113. Deoxyinosine diffusion extracellular to periplasm
   Deoxyinosine [extracellular space] <-> Deoxyinosine [periplasm]

114. deoxyinosine transport in via proton symport, periplasmatic
   Deoxyinosine [periplasm] + H+ [periplasm] -> Deoxyinosine [cytosol] + H+ [cytosol]

115. 2-deoxy-D-ribose diffusion extracellular to periplasm
   2-deoxy-D-ribose [extracellular space] <-> 2-deoxy-D-ribose [periplasm]

116. Deoxyribose transport via ABC system, periplasmatic
   ATP [cytosol] + 2-deoxy-D-ribose [periplasm] + H2O [cytosol] -> ADP [cytosol] + 2-deoxy-D-ribose [cytosol] + H+ [cytosol] + phosphate [cytosol]

117. Deoxyuridine diffusion extracellular to periplasm
   Deoxyuridine [extracellular space] <-> Deoxyuridine [periplasm]

118. deoxyuridine transport in via proton symport, periplasmatic
   Deoxyuridine [periplasm] + H+ [periplasm] -> Deoxyuridine [cytosol] + H+ [cytosol]

119. ethanesulfonate diffusion extracellular to periplasm
   ethanesulfonate [extracellular space] <-> ethanesulfonate [periplasm]

120. ethanesulfonate transport via ABC system, periplasmatic
   ATP [cytosol] + ethanesulfonate [periplasm] + H2O [cytosol] -> ADP [cytosol] + ethanesulfonate [cytosol] + H+ [cytosol] + phosphate [cytosol]

121. ethanol diffusion extracellular to periplasm
   Ethanol [extracellular space] <-> Ethanol [periplasm]

122. ethanol reversible transport via proton symport, periplasmatic
   Ethanol [periplasm] + H+ [periplasm] <-> Ethanol [cytosol] + H+ [cytosol]

123. Fe2+ diffusion extracellular to periplasm
   Fe2+ [extracellular space] <-> Fe2+ [periplasm]

124. iron (II) transport via ABC system, periplasmatic
   ATP [cytosol] + Fe2+ [periplasm] + H2O [cytosol] -> ADP [cytosol] + Fe2+ [cytosol] + H+ [cytosol] + phosphate [cytosol]

125. Fe3+ diffusion extracellular to periplasm
   Fe3+ [extracellular space] <-> Fe3+ [periplasm]

126. iron (III) transport via ABC system, periplasmatic, EC 3.6.3.30
   ATP [cytosol] + Fe3+ [periplasm] + H2O [cytosol] -> ADP [cytosol] + Fe3+ [cytosol] + H+ [cytosol] + phosphate [cytosol]

127. iron III transport, periplasmatic
   Fe3+ [periplasm] -> Fe3+ [cytosol]

128. Ferrichrome diffusion extracellular to periplasm
   Ferrichrome [extracellular space] <-> Ferrichrome [periplasm]

129. Ferrichrome transport via ABC module, periplasmatic, EC 3.6.3.34
   ATP [cytosol] + Ferrichrome [periplasm] + H2O [cytosol] -> ADP [cytosol] + Ferrichrome [cytosol] + H+ [cytosol] + phosphate [cytosol]

130. Formate diffusion extracellular to periplasm
   Formate [extracellular space] <-> Formate [periplasm]

131. formate transport in via proton symport, periplasmatic
   Formate [periplasm] + H+ [periplasm] <-> Formate [cytosol] + H+ [cytosol]

132. D-Fructose diffusion extracellular to periplasm
   D-Fructose [extracellular space] <-> D-Fructose [periplasm]

133. D-fructose transport via PEP:Pyr PTS, periplasmatic
   D-Fructose [periplasm] + Phosphoenolpyruvate [cytosol] -> D-Fructose 1-phosphate [cytosol] + Pyruvate [cytosol]

134. Transport of D-Fructose via Uniport, periplasmatic
   D-Fructose [periplasm] <-> D-Fructose [cytosol]

135. L-Fucose 1-phosphate diffusion extracellular to periplasm
   L-Fucose 1-phosphate [extracellular space] <-> L-Fucose 1-phosphate [periplasm]

136. Fucose 1-phosphate transport via phosphate antiport, periplasmatic
   L-Fucose 1-phosphate [periplasm] + 2 phosphate [cytosol] <-> L-Fucose 1-phosphate [cytosol] + 2 phosphate [periplasm]

137. L-fucose diffusion extracellular to periplasm
   L-fucose [extracellular space] <-> L-fucose [periplasm]

138. L-fucose transport via proton symport (2 per proton), periplasmatic
   2 L-fucose [periplasm] + H+ [periplasm] <-> 2 L-fucose [cytosol] + H+ [cytosol]

139. Fumarate diffusion extracellular to periplasm
   Fumarate [extracellular space] <-> Fumarate [periplasm]

140. Fumarate transport via proton symport (2 H), periplasmatic
   Fumarate [periplasm] + 2 H+ [periplasm] -> Fumarate [cytosol] + 2 H+ [cytosol]

141. fumarate reversible transport via symport, periplasmatic
   Fumarate [periplasm] + H+ [periplasm] <-> Fumarate [cytosol] + H+ [cytosol]

142. D-Glucose 6-phosphate diffusion extracellular to periplasm
   D-Glucose 6-phosphate [extracellular space] <-> D-Glucose 6-phosphate [periplasm]

143. Glucose-6-phosphate transport via phosphate antiport, periplasmatic
   D-Glucose 6-phosphate [periplasm] + 2 phosphate [cytosol] -> D-Glucose 6-phosphate [cytosol] + 2 phosphate [periplasm]

144. D-Galactarate diffusion extracellular to periplasm
   D-Galactarate [extracellular space] <-> D-Galactarate [periplasm]

145. galactarate transport in via proton symport, periplasmatic
   D-Galactarate [periplasm] + H+ [periplasm] <-> D-Galactarate [cytosol] + H+ [cytosol]

146. galactitol diffusion extracellular to periplasm
   galactitol [extracellular space] <-> galactitol [periplasm]

147. Galactitol transport via PEP:Pyr PTS, periplasmatic
   galactitol [periplasm] + Phosphoenolpyruvate [cytosol] -> Galactitol 1-phosphate [cytosol] + Pyruvate [cytosol]

148. galacturonate transport in via proton symport, periplasmatic
   D-Galacturonate [cytosol] + H+ [cytosol] <-> D-Galacturonate [periplasm] + H+ [periplasm]

149. D-Galacturonate diffusion extracellular to periplasm
   D-Galacturonate [extracellular space] <-> D-Galacturonate [periplasm]

150. D-Galactose diffusion extracellular to periplasm
   D-Galactose [extracellular space] <-> D-Galactose [periplasm]

151. D-galactose transport via ABC system, periplasmatic, EC 3.6.3.17
   ATP [cytosol] + D-Galactose [periplasm] + H2O [cytosol] -> ADP [cytosol] + D-Galactose [cytosol] + H+ [cytosol] + phosphate [cytosol]

152. D-Galactose Transport via Proton Symport, periplasmatic
   D-Galactose [periplasm] + 2 H+ [periplasm] <-> D-Galactose [cytosol] + 2 H+ [cytosol]

153. D-Glucosamine diffusion extracellular to periplasm
   D-Glucosamine [extracellular space] <-> D-Glucosamine [periplasm]

154. D-glucosamine transport via PEP:Pyr PTS, periplasmatic
   D-Glucosamine [periplasm] + Phosphoenolpyruvate [cytosol] -> D-Glucosamine 6-phosphate [cytosol] + Pyruvate [cytosol]

155. glycolaldehyde diffusion extracellular to periplasm
   glycolaldehyde [extracellular space] <-> glycolaldehyde [periplasm]

156. Glycoaldehydye reversible transport, periplasmatic
   glycolaldehyde [periplasm] <-> glycolaldehyde [cytosol]

157. D-gluconate diffusion extracellular to periplasm
   D-gluconate [extracellular space] <-> D-gluconate [periplasm]

158. D-gluconate transport via proton symport, reversible, periplasmatic
   D-gluconate [periplasm] + H+ [periplasm] <-> D-gluconate [cytosol] + H+ [cytosol]

159. D-glucarate(2-) diffusion extracellular to periplasm
   D-glucarate(2-) [extracellular space] <-> D-glucarate(2-) [periplasm]

160. glucarate transport in via proton symport, periplasmatic
   D-glucarate(2-) [periplasm] + H+ [periplasm] <-> D-glucarate(2-) [cytosol] + H+ [cytosol]

161. D-glucuronate diffusion extracellular to periplasm
   D-glucuronate [extracellular space] <-> D-glucuronate [periplasm]

162. glucuronate transport in via proton symport, periplasmatic
   D-glucuronate [periplasm] + H+ [periplasm] <-> D-glucuronate [cytosol] + H+ [cytosol]

163. D-glucose diffusion extracellular to periplasm
   D-glucose [extracellular space] <-> D-glucose [periplasm]

164. D-glucose transport via ABC system, periplasmatic, EC 3.6.3.17
   ATP [cytosol] + D-glucose [periplasm] + H2O [cytosol] -> ADP [cytosol] + D-glucose [cytosol] + H+ [cytosol] + phosphate [cytosol]

165. D-glucose transport via PEP:Pyr PTS, periplasmatic
   D-glucose [periplasm] + Phosphoenolpyruvate [cytosol] -> D-Glucose 6-phosphate [cytosol] + Pyruvate [cytosol]

166. L-glutamine diffusion extracellular to periplasm
   L-glutamine [extracellular space] <-> L-glutamine [periplasm]

167. L-glutamine transport via ABC system, periplasmatic, EC 3.6.3.21
   ATP [cytosol] + L-glutamine [periplasm] + H2O [cytosol] -> ADP [cytosol] + L-glutamine [cytosol] + H+ [cytosol] + phosphate [cytosol]

168. L-glutamate diffusion extracellular to periplasm
   L-glutamate [extracellular space] <-> L-glutamate [periplasm]

169. L-glutamate transport via ABC system, periplasmatic, EC 3.6.3.21
   ATP [cytosol] + L-glutamate [periplasm] + H2O [cytosol] -> ADP [cytosol] + L-glutamate [cytosol] + H+ [cytosol] + phosphate [cytosol]

170. L-glutamate transport via proton symport, reversible, periplasmatic
   L-glutamate [periplasm] + H+ [periplasm] <-> L-glutamate [cytosol] + H+ [cytosol]

171. Major Facilitator (Mfs) Tcdb:2.A.18.6.3, periplasmatic
   L-glutamate [periplasm] + Sodium [periplasm] -> L-glutamate [cytosol] + Sodium [cytosol]

172. Glycyl-L-asparagine diffusion extracellular to periplasm
   Glycyl-L-asparagine [extracellular space] <-> Glycyl-L-asparagine [periplasm]

173. Glycyl-L-asparagine transport via ABC system, periplasmatic
   ATP [cytosol] + Glycyl-L-asparagine [periplasm] + H2O [cytosol] -> ADP [cytosol] + Glycyl-L-asparagine [cytosol] + H+ [cytosol] + phosphate [cytosol]

174. Glycyl-L-aspartate diffusion extracellular to periplasm
   Glycyl-L-aspartate [extracellular space] <-> Glycyl-L-aspartate [periplasm]

175. Glycyl-L-aspartate transport via ABC system, periplasmatic
   ATP [cytosol] + Glycyl-L-aspartate [periplasm] + H2O [cytosol] -> ADP [cytosol] + Glycyl-L-aspartate [cytosol] + H+ [cytosol] + phosphate [cytosol]

176. glycine betaine diffusion extracellular to periplasm
   glycine betaine [extracellular space] <-> glycine betaine [periplasm]

177. Glycine betaine transport via ABC system, periplasmatic
   ATP [cytosol] + glycine betaine [periplasm] + H2O [cytosol] -> ADP [cytosol] + glycine betaine [cytosol] + H+ [cytosol] + phosphate [cytosol]

178. Glycerol 3-phosphate diffusion extracellular to periplasm
   Glycerol 3-phosphate [extracellular space] <-> Glycerol 3-phosphate [periplasm]

179. sn-Glycerol 3-phosphate transport via ABC system, periplasmatic, EC 3.6.3.20
   ATP [cytosol] + Glycerol 3-phosphate [periplasm] + H2O [cytosol] -> ADP [cytosol] + Glycerol 3-phosphate [cytosol] + H+ [cytosol] + phosphate [cytosol]

180. Gly-Cys diffusion extracellular to periplasm
   Gly-Cys [extracellular space] <-> Gly-Cys [periplasm]

181. Gly-Cys ABC transporter, periplasmatic
   ATP [cytosol] + Gly-Cys [periplasm] + H2O [cytosol] -> ADP [cytosol] + Gly-Cys [cytosol] + H+ [cytosol] + phosphate [cytosol]

182. Glycerol diffusion extracellular to periplasm
   Glycerol [extracellular space] <-> Glycerol [periplasm]

183. Glycerol Transport via Channel, periplasmatic
   Glycerol [cytosol] <-> Glycerol [periplasm]

184. Glycyl-L-glutamine diffusion extracellular to periplasm
   Glycyl-L-glutamine [extracellular space] <-> Glycyl-L-glutamine [periplasm]

185. Glycyl-L-glutamine transport via ABC system, periplasmatic
   ATP [cytosol] + Glycyl-L-glutamine [periplasm] + H2O [cytosol] -> ADP [cytosol] + Glycyl-L-glutamine [cytosol] + H+ [cytosol] + phosphate [cytosol]

186. Glycyl-L-glutamate diffusion extracellular to periplasm
   Glycyl-L-glutamate [extracellular space] <-> Glycyl-L-glutamate [periplasm]

187. Glycyl-L-glutamate transport via ABC system, periplasmatic
   ATP [cytosol] + Glycyl-L-glutamate [periplasm] + H2O [cytosol] -> ADP [cytosol] + Glycyl-L-glutamate [cytosol] + H+ [cytosol] + phosphate [cytosol]

188. Glycylleucine diffusion extracellular to periplasm
   Glycylleucine [extracellular space] <-> Glycylleucine [periplasm]

189. Transport of Glycylleucine by the Apical Pept1 Amino Acid Transporters, periplasmatic
   Glycylleucine [periplasm] + H+ [periplasm] -> Glycylleucine [cytosol] + H+ [cytosol]

190. Glycyl-L-methionine diffusion extracellular to periplasm
   Glycyl-L-methionine [extracellular space] <-> Glycyl-L-methionine [periplasm]

191. Glycyl-L-methionine transport via ABC system, periplasmatic
   ATP [cytosol] + Glycyl-L-methionine [periplasm] + H2O [cytosol] -> ADP [cytosol] + Glycyl-L-methionine [cytosol] + H+ [cytosol] + phosphate [cytosol]

192. Glycylphenylalanine diffusion extracellular to periplasm
   Glycylphenylalanine [extracellular space] <-> Glycylphenylalanine [periplasm]

193. Glycyl-L-phenylalanine transport via ABC system, periplasmatic
   ATP [cytosol] + Glycylphenylalanine [periplasm] + H2O [cytosol] -> ADP [cytosol] + Glycylphenylalanine [cytosol] + H+ [cytosol] + phosphate [cytosol]

194. Glycylproline diffusion extracellular to periplasm
   Glycylproline [extracellular space] <-> Glycylproline [periplasm]

195. Glycyl-L-proline transport via ABC system, periplasmatic
   ATP [cytosol] + Glycylproline [periplasm] + H2O [cytosol] -> ADP [cytosol] + Glycylproline [cytosol] + H+ [cytosol] + phosphate [cytosol]

Subsystem: Transport, periplasmatic